Spermidine biosynthesis in Cellulosimicrobium funkei

Class: Amine and polyamine biosynthesis. Proteins placed by automatic annotation (unreviewed entries).

Sub-pathway: spermidine from putrescine
Step 1 of 1: spermidine synthase (EC 2.5.1.16). Genes: speE (FB00_04930, A0A0H2KQ20), speE (E1O70_06325, A0A4Y8R4V7)
  S-adenosyl 3-(methylsulfanyl)propylamine + putrescine = S-methyl-5'-thioadenosine + spermidine + H(+) [RHEA:12721]
